Organism: Streptomyces hoynatensis. Proteins placed by automatic annotation (unreviewed entries).

Sub-pathway: 7,8-dihydroneopterin triphosphate from GTP
Step 1 of 1: GTP cyclohydrolase I (EC 3.5.4.16). Genes: D7294_22690 (A0A3A9YSF8), folE (D7294_10570, A0A3A9Z3C7)
  GTP + H2O = 7,8-dihydroneopterin 3'-triphosphate + formate + H(+) [RHEA:17473]

Pathway: 7,8-dihydroneopterin triphosphate biosynthesis (cofactor biosynthesis) in Streptomyces hoynatensis.
